AGORA2 Corynebacterium coyleae UMB0147 16933 8 1 1: Citric acid cycle
Organism: Corynebacterium coyleae UMB0147 16933 8 1 1
17 reactions and 8 genes.

1. aconitase (half-reaction A, Citrate hydro-lyase), EC 4.2.1.3
   Citrate ⇌ cis-Aconitate + H2O  (cytosol)
   Genes: CYJ45_RS03465 and unknown gene

2. aconitase (half-reaction B, Isocitrate hydro-lyase), EC 4.2.1.3
   cis-Aconitate + H2O ⇌ Isocitrate  (cytosol)
   Genes: CYJ45_RS03465 and unknown gene

3. Oxaloacetate synthase, reversible, EC 2.3.3.1, 2.3.3.3, 4.1.3.7
   Citrate + CoA + H+ ⇌ Acetyl-CoA + H2O + Oxaloacetate  (cytosol)
   Genes: CYJ45_RS02245

4. Malate Dehydrogenase, EC 1.1.1.299, 1.1.1.37
   L-malate + NAD+ ⇌ H+ + NADH + Oxaloacetate  (cytosol)
   Genes: CYJ45_RS07710

5. succinate dehyrdogenase, EC 1.3.99.1
   FADH2 + Ubiquinone-8 ⇌ FAD + Ubiquinol-8  (cytosol)
   Genes: CYJ45_RS09875 and CYJ45_RS09880

6. succinyl-CoA:enzyme N6-(dihydrolipoyl)lysine S-succinyltransferase, irreversible
   dihydrolipoamide + Succinyl-CoA → S-Succinyldihydrolipoamide + CoA  (cytosol)
   Genes: CYJ45_RS00990

7. 3-Carboxy-1-hydroxypropyl-ThPP:lipoamide, EC 1.2.4.2
   3-Carboxy-1-hydroxypropyl-ThPP + lipoamide ⇌ S-Succinyldihydrolipoamide + Thiamine diphosphate  (cytosol)
   Genes: CYJ45_RS00990

8. 2-oxoglutarate dehydrogenase, EC 1.2.4.2
   2-Oxoglutarate + H+ + Thiamine diphosphate → 3-Carboxy-1-hydroxypropyl-ThPP + CO2  (cytosol)
   Genes: CYJ45_RS00990

9. fumarate reductase, EC 1.3.99.1
   Fumarate + Menaquinol 8 → Menaquinone 8 + Succinate  (cytosol)
   Genes: CYJ45_RS09875 or (CYJ45_RS09880 and CYJ45_RS09875)

10. Malate dehydrogenase (menaquinone 8 as acceptor), EC 1.1.5.4
   L-malate + Menaquinone 8 → Menaquinol 8 + Oxaloacetate  (cytosol)
   Genes: CYJ45_RS02375

11. succinate dehydrogenase, EC 1.3.5.2
   FAD + Succinate ⇌ FADH2 + Fumarate  (cytosol)
   Genes: CYJ45_RS09880 and CYJ45_RS09875 and unknown gene

12. fumarate reductase, EC 1.3.99.1
   2-Demethylmenaquinol 8 + Fumarate → 2-Demethylmenaquinone 8 + Succinate  (cytosol)
   Genes: CYJ45_RS09875 or (CYJ45_RS09880 and CYJ45_RS09875)

13. succinate dehydrogenase (irreversible), EC 1.3.5.2
   Ubiquinone-8 + Succinate → Fumarate + Ubiquinol-8  (cytosol)
   Genes: CYJ45_RS09875 or (CYJ45_RS09875 and CYJ45_RS09880)

14. fumarate reductase, EC 1.3.99.1
   Fumarate + Ubiquinol-8 → Ubiquinone-8 + Succinate  (cytosol)

15. Fumarase, EC 4.2.1.2
   Fumarate + H2O ⇌ L-malate  (cytosol)
   Genes: CYJ45_RS01510

16. (S)-Malate:FAD oxidoreductase, irreversible
   FAD + L-malate → FADH2 + Oxaloacetate  (cytosol)
   Genes: CYJ45_RS02375

17. Malate dehydrogenase (ubiquinone 8 as acceptor), EC 1.1.5.4
   L-malate + Ubiquinone-8 → Oxaloacetate + Ubiquinol-8  (cytosol)
   Genes: CYJ45_RS02375

Genes: CYJ45_RS00990, CYJ45_RS03465, CYJ45_RS09875, CYJ45_RS09880, CYJ45_RS01510, CYJ45_RS02375, CYJ45_RS07710, CYJ45_RS02245